ABC transporters - Ignicoccus islandicus
KEGG pathway iis02010
Organism: Ignicoccus islandicus (Prokaryotes > Archaea > Thermoproteota > Ignicoccus)
Genes are placed on KEGG's reference pathway by orthology. The organism may not use every step.
Class: Environmental Information Processing > Membrane transport

The ATP-binding cassette (ABC) transporters form one of the largest known protein families, and are widespread in bacteria, archaea, and eukaryotes. They couple ATP hydrolysis to active transport of a wide variety of substrates such as ions, sugars, lipids, sterols, peptides, proteins, and drugs. The structure of a prokaryotic ABC transporter usually consists of three components; typically two integral membrane proteins each having six transmembrane segments, two peripheral proteins that bind and hydrolyze ATP, and a periplasmic (or lipoprotein) substrate-binding protein. Many of the genes for the three components form operons as in fact observed in many bacterial and archaeal genomes. On the other hand, in a typical eukaryotic ABC transporter, the membrane spanning protein and the ATP-binding protein are fused, forming a multi-domain protein with the membrane-spanning domain (MSD) and the nucleotide-binding domain (NBD).

Interactions and regulation (reference wiring, genes placed by orthology):
Orthophosphate is linked to the complex of EYM_02045 [pstB] + EYM_02050 [pstA] + pstC + EYM_01635 [pstS] (relation type not given).
Molybdate/Tungstate is linked to the complex of EYM_00350 [wtpC] + EYM_00345 [wtpB] + EYM_04890 [wtpA] (relation type not given).
Fe3+ is linked to the complex of EYM_00600 [afuC] + EYM_05310 [afuB] + EYM_05305 [afuA] (relation type not given).
Molybdate is linked to the complex of EYM_00755 [modB] + EYM_00750 [modA] (relation type not given).
Heme is linked to EYM_04580 [ccmC] (relation type not given).
L-Valine/L-Leucine/L-Isoleucine is linked to the complex of EYM_07745 [livF] + EYM_07750 [livG] + EYM_07755 [livM] + EYM_07760 [livH] + EYM_06850 [livK]/EYM_06160 [livK] (relation type not given).
Cobalt ion is linked to the complex of EYM_00400 [cbiM] + EYM_00385 [cbiO] + EYM_00395 [cbiN] (relation type not given).
Nickel is linked to the complex of EYM_00400 [cbiM] + EYM_00385 [cbiO] (relation type not given).

Genes:
EYM_04890: ABC transporter substrate-binding protein [K15495]
EYM_00345: molybdenum ABC transporter permease [K15496]
EYM_00350: ABC transporter [K15497; EC 7.3.2.5, 7.3.2.6]
EYM_00750: hypothetical protein [K02020]
EYM_00755: hypothetical protein [K02018]
EYM_05305: ABC transporter substrate-binding protein [K02012]
EYM_05310: ABC transporter permease [K02011]
EYM_00600: spermidine/putrescine ABC transporter ATP-binding protein [K02010; EC 7.2.2.7]
EYM_01635: phosphate-binding protein [K02040]
pstC (EYM_02055): phosphate transporter permease subunit PstC [K02037]
EYM_02050: phosphate ABC transporter permease [K02038]
EYM_02045: phosphate ABC transporter ATP-binding protein [K02036; EC 7.3.2.1]
EYM_06850: hypothetical protein [K01999]
EYM_06160: hypothetical protein [K01999]
EYM_07760: hypothetical protein [K01997]
EYM_07755: ABC transporter permease [K01998]
EYM_07750: branched-chain amino acid ABC transporter ATP-binding protein [K01995]
EYM_07745: branched-chain amino acid ABC transporter ATP-binding protein [K01996]
EYM_00395: cobalamin biosynthesis protein [K02009]
EYM_00400: metal transporter [K02007]
EYM_00385: cobalt ABC transporter ATPase [K02006]
EYM_04580: cytochrome C assembly protein [K02195]
